EMBL GEMs Syntrophaceticus schinkii Sp3: NAD Metabolism
Organism: Syntrophaceticus schinkii Sp3
5 reactions and 2 genes.
The model file names no subsystems; reactions are grouped by the subsystem or pathway that their identifiers have in BiGG, VMH, KEGG or MetaCyc, so a group may be only a fragment of its pathway.

1. Nicotinate-mononucleotide adenylyltransferase (NADS2), EC 6.3.5.1
   ATP + Deamino-NAD+ + L-Glutamine + H2O => AMP + L-Glutamate + H+ + NAD+ + Diphosphate  (cytosol)
   Genes: WP_044665459.1

2. Nicotinamide ribonucleotide phosphohydrolase (NMNHYD), EC 3.1.3.5
   H2O + NMN => Phosphate + N Ribosylnicotinamide C11H15N2O5  (cytosol)
   Genes: WP_044665694.1

3. Purine nucleoside phosphorylase (PNP), EC 2.4.2.1
   Phosphate + N Ribosylnicotinamide C11H15N2O5 <=> H+ + Nicotinamide + Alpha-D-Ribose 1-phosphate  (cytosol)

4. Nicotinate D-ribonucleotide synthase (ATP) (NICRNS), EC 2.7.1.173
   ATP + Nicotinate D-ribonucleoside => ADP + H+ + Nicotinate D-ribonucleotide  (cytosol)

5. 5'-nucleotidase (NT5C), EC 3.1.3.5
   H2O + Nicotinate D-ribonucleotide => Phosphate + Nicotinate D-ribonucleoside  (cytosol)
   Genes: WP_044665694.1

Genes: WP_044665459.1, WP_044665694.1